TRNA-queuosine biosynthesis in Desulfoglaeba alkanexedens ALDC

Class: tRNA modification. Proteins placed by automatic annotation (unreviewed entries).

Member: preQ1 synthase (EC 1.7.1.13). Genes: queF (FDQ92_07645, A0A4P8L2J9)
  7-aminomethyl-7-carbaguanine + 2 NADP(+) = 7-cyano-7-carbaguanine + 2 NADPH + 3 H(+) [RHEA:13409]
Member: tRNA-guanosine(34) preQ1 transglycosylase (EC 2.4.2.29). Genes: tgt (FDQ92_01270, A0A4P8KZP8)
  7-aminomethyl-7-carbaguanine + guanosine(34) in tRNA = 7-aminomethyl-7-carbaguanosine(34) in tRNA + guanine [RHEA:24104]
Member: S-adenosylmethionine:tRNA ribosyltransferase-isomerase (EC 2.4.99.17). Genes: queA (FDQ92_01275, A0A4P8KZH9)
  7-aminomethyl-7-carbaguanosine(34) in tRNA + S-adenosyl-L-methionine = epoxyqueuosine(34) in tRNA + adenine + L-methionine + 2 H(+) [RHEA:32155]
Member: epoxyqueuosine reductase (EC 1.17.99.6). Genes: queH (FDQ92_12130, A0A4P8L550)
  epoxyqueuosine(34) in tRNA + AH2 = queuosine(34) in tRNA + A + H2O [RHEA:32159]
